Organism: Fictibacillus phosphorivorans G25-29, genome GCF_001629705.1 (Bacilli); 10 of 16 orthologous groups of one pathway present.

- RpoA, DNA-directed RNA polymerase, alpha subunit/40 kD subunit (COG0202): ABE65_RS00740 (WP_066390697.1, 314 aa)
- RpoB, DNA-directed RNA polymerase, beta subunit/140 kD subunit (COG0085): ABE65_RS00560 (WP_066390648.1, 1180 aa)
- RpoC, DNA-directed RNA polymerase, beta' subunit/160 kD subunit (COG0086): ABE65_RS00565 (WP_066390649.1, 1207 aa)
- RpoD, DNA-directed RNA polymerase, sigma subunit (sigma70/sigma32) (COG0568): ABE65_RS14325 (WP_066396256.1, 376 aa)
- RpoE, DNA-directed RNA polymerase specialized sigma subunit, sigma24 family (COG1595): ABE65_RS00520 (WP_066390628.1, 216 aa), ABE65_RS00875 (WP_066390715.1, 191 aa), ABE65_RS01035 (WP_066390760.1, 181 aa), ABE65_RS01900 (WP_066390940.1, 173 aa), ABE65_RS03950 (WP_066391496.1, 190 aa), ABE65_RS05190 (WP_066392083.1, 177 aa), ABE65_RS05305 (WP_066392126.1, 191 aa), ABE65_RS05370 (WP_066392144.1, 112 aa), ABE65_RS05410 (WP_066392158.1, 288 aa), ABE65_RS06020 (WP_066392407.1, 176 aa), ABE65_RS10570 (WP_066394525.1, 168 aa), ABE65_RS10595 (WP_066394538.1, 311 aa), ABE65_RS11460 (WP_082861393.1, 138 aa), ABE65_RS16920 (WP_082861478.1, 184 aa), ABE65_RS18440 (WP_066398191.1, 179 aa), ABE65_RS19400 (WP_082861514.1, 185 aa), ABE65_RS19460 (WP_066398666.1, 166 aa), ABE65_RS19625 (WP_066398743.1, 181 aa)
- RpoE, DNA-directed RNA polymerase, delta subunit (COG3343): ABE65_RS20260 (WP_066400447.1, 173 aa)
- RpoEps, DNA-dependent RNA polymerase auxiliary subunit epsilon (COG5503): ABE65_RS07810 (WP_066393272.1, 69 aa)
- RpoN, DNA-directed RNA polymerase specialized sigma subunit, sigma54 homolog (COG1508): ABE65_RS17200 (WP_082861482.1, 441 aa)
- RpoZ, DNA-directed RNA polymerase, subunit K/omega (COG1758): ABE65_RS08345 (WP_066393535.1, 68 aa)
- FliA, DNA-directed RNA polymerase specialized sigma subunit (COG1191): ABE65_RS01230 (WP_066390807.1, 263 aa), ABE65_RS08750 (WP_066393712.1, 254 aa), ABE65_RS16765 (WP_066400295.1, 245 aa)
Not found in this genome: RpoF (COG1460), RPB5 (COG2012), RPB7 (COG1095), RPB9 (COG1594), RPB11 (COG1761), RPC10 (COG1996)

Pathway or system: RNA polymerase.
